superpathway of pyrimidine deoxyribonucleotides de novo biosynthesis

Organism: Corchorus capsularis
Source: CcapsularisCyc enzyme list, placed on PMN pathways by enzyme name (computationally predicted pathway/genome database)

Reaction steps:
[UMP biosynthesis I]
1. 2 ATP + L-glutamine + hydrogen carbonate + H2O => L-glutamate + carbamoyl phosphate + 2 ADP + phosphate + 2 H+ (EC 6.3.5.5; CARBPSYN-RXN)
   enzyme: carbamoyl phosphate synthetase, encoded by CCACVL1_17234, CCACVL1_26962, CCACVL1_02520, CCACVL1_16404
2. L-aspartate + carbamoyl phosphate => H+ + N-carbamoyl-L-aspartate + phosphate (EC 2.1.3.2; ASPCARBTRANS-RXN)
   enzyme: aspartate carbamoyltransferase, encoded by CCACVL1_11351
3. H+ + N-carbamoyl-L-aspartate => (S)-dihydroorotate + H2O (EC 3.5.2.3; DIHYDROOROT-RXN)
   enzyme: dihydroorotase, encoded by CCACVL1_08054
4. an electron-transfer quinone + (S)-dihydroorotate [in] => an electron-transfer quinol + orotate [in] (EC 1.3.5.2; DIHYDROOROTATE-DEHYDROGENASE-RXN; location: inner membrane (sensu Gram-negative Bacteria))
   enzyme: dihydroorotate dehydrogenase, encoded by CCACVL1_14655
5. 5-phospho-α-D-ribose 1-diphosphate + orotate => orotidine 5'-phosphate + diphosphate (EC 2.4.2.10; OROPRIBTRANS-RXN)
   enzyme: orotate phosphoribosyltransferase, encoded by CCACVL1_13000, CCACVL1_12997
6. orotidine 5'-phosphate + H+ => UMP + CO2 (EC 4.1.1.23; OROTPDECARB-RXN)
   enzyme: orotidine-5'-phosphate decarboxylase, encoded by CCACVL1_13000, CCACVL1_12997
[UTP and CTP de novo biosynthesis]
7. ATP + UMP => ADP + UDP (EC 2.7.4.22, 2.7.4.14; RXN-12002)
   enzyme: UMP kinase, encoded by CCACVL1_04790, CCACVL1_09972, CCACVL1_23017, CCACVL1_29141, CCACVL1_26008, CCACVL1_12103, CCACVL1_21455
8. ATP + UDP => ADP + UTP (EC 2.7.4.6; UDPKIN-RXN)
   no enzyme is linked to this step in the database
9. ATP + UTP + L-glutamine + H2O => 2 H+ + ADP + phosphate + CTP + L-glutamate (EC 6.3.4.2; CTPSYN-RXN)
   enzyme: CTP synthetase, encoded by CCACVL1_10620, CCACVL1_22160, CCACVL1_19758, CCACVL1_10621, CCACVL1_23593
[pyrimidine deoxyribonucleotides de novo biosynthesis I]
10. UDP + a reduced thioredoxin => dUDP + an oxidized thioredoxin + H2O (EC 1.17.4.1; UDPREDUCT-RXN)
   enzyme: ribonucleoside-diphosphate reductase, encoded by CCACVL1_27408, CCACVL1_26914, CCACVL1_12436, CCACVL1_10227
11. ATP + dUDP => ADP + dUTP (EC 2.7.4.6; DUDPKIN-RXN)
   no enzyme is linked to this step in the database
12. dUTP + H2O => H+ + dUMP + diphosphate (EC 3.6.1.23, 3.6.1.9; DUTP-PYROP-RXN)
   enzyme: dUTP diphosphatase, encoded by CCACVL1_08895, CCACVL1_28144
13. a 5,10-methylenetetrahydrofolate + dUMP => dTMP + a 7,8-dihydrofolate (EC 2.1.1.45; THYMIDYLATESYN-RXN)
   enzyme: thymidylate synthase, encoded by CCACVL1_03482, CCACVL1_16807
14. ATP + dTMP => ADP + dTDP (EC 2.7.4.12, 2.7.4.13, 2.7.4.9; DTMPKI-RXN)
   enzyme: dTMP kinase, encoded by CCACVL1_27173, CCACVL1_28645
15. ATP + dTDP => ADP + dTTP (EC 2.7.4.6; DTDPKIN-RXN)
   no enzyme is linked to this step in the database
16. H2O + CTP => H+ + phosphate + CDP (EC 3.6.1.15; RXN-12195)
   no enzyme is linked to this step in the database
17. CDP + a reduced thioredoxin => dCDP + an oxidized thioredoxin + H2O (EC 1.17.4.1; CDPREDUCT-RXN)
   enzyme: ribonucleoside-diphosphate reductase, encoded by CCACVL1_27408, CCACVL1_26914, CCACVL1_12436, CCACVL1_10227
18. ATP + dCDP => ADP + dCTP (EC 2.7.4.6; DCDPKIN-RXN)
   no enzyme is linked to this step in the database

Genes (31): CCACVL1_17234, CCACVL1_26962, CCACVL1_02520, CCACVL1_16404, CCACVL1_11351, CCACVL1_08054, CCACVL1_14655, CCACVL1_13000, CCACVL1_12997, CCACVL1_04790, CCACVL1_09972, CCACVL1_23017, CCACVL1_29141, CCACVL1_26008, CCACVL1_12103, CCACVL1_21455, CCACVL1_10620, CCACVL1_22160, CCACVL1_19758, CCACVL1_10621, CCACVL1_23593, CCACVL1_27408, CCACVL1_26914, CCACVL1_12436, CCACVL1_10227, CCACVL1_08895, CCACVL1_28144, CCACVL1_03482, CCACVL1_16807, CCACVL1_27173, CCACVL1_28645

Identifier: PWY-7211
Pathway class: Pyrimidine Deoxyribonucleotide De Novo Biosynthesis
Sub-pathways: UTP and CTP de novo biosynthesis; UMP biosynthesis I; superpathway of pyrimidine ribonucleotides de novo biosynthesis; pyrimidine deoxyribonucleotides de novo biosynthesis I
Linked pathways: L-glutamine -> L-glutamine biosynthesis I; L-aspartate -> L-aspartate biosynthesis

Summary (from the reference record of this pathway):
General Background Pyrimidine and purine nucleoside triphosphates are the activated precursors of DNA and RNA. The pyrimidine deoxyribonucleoside triphosphate dCTP and dTTP are incorporated into DNA while the ribonucleoside triphosphates CTP and UTP are incorporated into RNA. In addition, their diphosphates form activated derivatives of other molecules, such as UDP-α-D-glucose, CMP-3-deoxy-β-D-manno-octulosonate and dTDP-α-D-fucopyranose, for use in biosynthesis of polysaccharides, glycoproteins and phospholipids [PMID 9576794, 12369616, 16024685, 16669783]. In addition to de novo biosynthesis, salvage pathways reutilize exogenous free bases and nucleosides and some of the resulting pyrimidine nucleotides can enter the de novo biosynthesis pathways (see pyrimidine ribonucleosides salvage I, pyrimidine nucleobases salvage I and pyrimidine deoxyribonucleosides salvage). The de novo biosynthetic pathways consume relatively large amounts of high energy phosphate and reducing power, and thus organisms prefer to use salvage pathways when possible. However, the de novo biosynthetic pathways are necessary when exogenous precursors are limiting. In order to conserve resources, the de novo pathways are regulated both by allosteric enzymes and at the gene expression level. These essential, evolutionarily conserved biosynthetic and salvage pathways are found in both prokaryotes and eukaryotes. The pyrimidine nucleotide de novo biosynthetic pathway derives in part from the central metabolic precursors oxaloacetate and D-ribose 5-phosphate. L-aspartate, a precursor of pyrimidine ribonucleotides, is derived from oxaloacetate, which is generated in the TCA cycle. About This Pathway This superpathway illustrates the universal do novo biosynthetic route for producing pyrimidine ribonucleotides (CDP and UDP), and the most common route in which these ribonucleotides are converted to the deoxyribonucleotides, including the DNA-specific thymine deoxyribonucleoside triphosphate dTTP. This pathway is universal, and is found in archaea, bacteria, fungi, plants and animals. Deoxyribonucleotides are synthesized by reduction of ribonucleotides at the C2' position, which in this pathway is catalyzed by the rate-limiting enzyme EC 1.17.4.1, ribonucleoside-diphosphate reductase. Since this enzyme, which plays a central role in DNA replication and repair, can only perform the reduction of nucleoside-diphosphates, the conversion of the product of de novo biosynthesis, UMP, to a deoxyuridine form requires phosphorylation to UDP followed by reduction to dUDP. Likewise, reduction of the first cytidine-nucleotide that is formed de novo, CTP, to a deoxycytidine form requires dephosphorylation to CDP followed by reduction to dCDP. Formation of the DNA-specific end product dTTP requires reductive methylation of dUMP to dTMP by 5,10-methylenetetrahydropteroyl mono-L-glutamate catalyzed by thymidylate synthase (EC 2.1.1.45). The enzyme only accepts the mono-phosphorylated form dUMP. Thus, the first deoxyuridine nucleotide that is formed, dUDP, needs to be converted to the monophosphate form. This is done in two steps - phosphorylation to dUTP, followed by the removal of a diphosphate group, resulting in dUMP. Once dTMP is formed, two phosphorylations follow to form dTTP. The first step is catalyzed by the highly specific thymidylate kinase, while the second step is catalyzed by the broad substrate range enzyme nucleoside diphosphate kinase. In organisms that contain the enzyme dCTP deaminase (EC 3.5.4.13"), a second route forms dUMP from dCDP. dCDP is phosphorylated to dCTP, followed by deamination to dUTP and hydrolysis to dUMP (see pyrimidine deoxyribonucleotides de novo biosynthesis II).
